Pantoea_conspicua (RamanLab/Metabolic-Modelling-of-the-ISS-Microbiome): Peptidoglycan biosynthesis
Organism: Pantoea conspicua
7 reactions and 4 genes.
The model file names no subsystems; reactions are grouped by the subsystem or pathway that their identifiers have in BiGG, VMH, KEGG or MetaCyc, so a group may be only a fragment of its pathway.

1. Undecaprenyl-diphosphate phosphohydrolase (rxn03901_c0), EC 3.6.1.27
   H2O + Bactoprenyl diphosphate → Phosphate + 2 H+ + Undecaprenylphosphate  (cytosol)
   Genes: HA41_RS09965
   Rhea 28095, 28097; KEGG R05627; MetaNetX MNXR134586, MNXR109723

2. UDPMurAc(oyl-L-Ala-D-gamma-Glu-L-Lys-D-Ala-D-Ala):undecaprenyl-phosphate phospho-N-acetylmuramoyl-pentapeptide-transferase (rxn03903_c0), EC 2.7.8.13
   Undecaprenylphosphate + UDPMurAc(oyl-L-Ala-D-gamma-Glu-L-Lys-D-Ala-D-Ala) ⇌ UMP + MurAc(oyl-L-Ala-D-gamma-Glu-L-Lys-D-Ala-D-Ala)-diphospho- undecaprenol  (cytosol)
   Genes: HA41_RS01445
   KEGG R05629; MetaNetX MNXR109724, MNXR132731

3. UDP-N-acetylmuramoyl-L-alanyl-gamma-D-glutamyl-meso-2,6-diaminopimeloyl-D-alanyl-D-alanine:undecaprenyl-phosphate phospho-N-acetylmuramoyl-pentapeptide-transferase (rxn03904_c0), EC 2.7.8.13
   Undecaprenylphosphate + UDP-N-acetylmuramoyl-L-alanyl-D-glutamyl-6-carboxy-L-lysyl-D-alanyl- D-alanine ⇌ UMP + Undecaprenyl-diphospho-N-acetylmuramoyl-L-alanyl-D-glutamyl-meso-2-6-diaminopimeloyl-D-alanyl-D-alanine  (cytosol)
   Genes: HA41_RS01445
   Rhea 28387, 28389; KEGG R05630; MetaNetX MNXR142080, MNXR139385

4. UDP-N-acetyl-D-glucosamine:undecaprenyl-diphospho-N-acetylmuramoyl-L-alanyl-gamma-D-glutamyl-meso-2,6-diaminopimeloyl-D-alanyl-D-alanine 4-beta-N-acetylglucosaminlytransferase (rxn03408_c0), EC 2.4.1.227
   UDP-N-acetylglucosamine + Undecaprenyl-diphospho-N-acetylmuramoyl-L-alanyl-D-glutamyl-meso-2-6-diaminopimeloyl-D-alanyl-D-alanine ⇌ UDP + Undecaprenyl-diphospho-N-acetylmuramoyl--N-acetylglucosamine-L-ala-D-glu-meso-2-6-diaminopimeloyl-D-ala-D-ala  (cytosol)
   Genes: HA41_RS01460
   Rhea 31230; KEGG R05032; MetaNetX MNXR105037, MNXR139325

5. Undecaprenyl-diphospho-N-acetylmuramoyl-(N-acetylglucosamine)- (rxn03409_c0), EC 6.3.1.2
   ATP + NH3 + Undecaprenyl-diphospho-N-acetylmuramoyl--N-acetylglucosamine-L-ala-D-glu-meso-2-6-diaminopimeloyl-D-ala-D-ala → ADP + Phosphate + H+ + Undecaprenyl-diphospho-N-acetylmuramoyl-(N-acetylglucosamine)-L-alanyl-D-glutaminyl-meso-2,6-diaminopimeloyl-D-alanyl-D-alanine  (cytosol)
   Genes: HA41_RS12465
   MetaNetX MNXR100254

6. UDP-N-acetyl-D-glucosamine:N-acetyl-alpha-D-muramyl(oyl-L-Ala-gamma-D-Glu-L-Lys-D-Ala-D-Ala)-diphosphoundecaprenol 4-beta-N-acetylglucosaminlytransferase (rxn03933_c0), EC 2.4.1.227
   UDP-N-acetylglucosamine + MurAc(oyl-L-Ala-D-gamma-Glu-L-Lys-D-Ala-D-Ala)-diphospho- undecaprenol ⇌ UDP + Undecaprenyl-diphospho-N-acetylmuramoyl-(N-acetylglucosamine)-L-alanyl-gamma-D-glutamyl-L-lysyl-D-alanyl-D-alanine  (cytosol)
   Genes: HA41_RS01460
   Rhea 23195; KEGG R05662; MetaNetX MNXR105036

7. Undecaprenyl-diphospho-N-acetylmuramoyl-(N-acetylglucosamine)-L-alanyl-gamma-D-glutamyl-L-lysyl-D-alanyl-D-alanine:ammonia ligase (ADP-forming) (rxn03407_c0), EC 6.3.5.-
   ATP + NH3 + Undecaprenyl-diphospho-N-acetylmuramoyl-(N-acetylglucosamine)-L-alanyl-gamma-D-glutamyl-L-lysyl-D-alanyl-D-alanine → ADP + Phosphate + H+ + Undecaprenyl-diphospho-N-acetylmuramoyl-(N-acetylglucosamine)-L-alanyl-D-isoglutaminyl-L-lysyl-D-alanyl-D-alanine  (cytosol)
   Genes: HA41_RS12465
   KEGG R05030; MetaNetX MNXR100253